Organism: Pseudomonas saponiphila. Proteins placed by automatic annotation (unreviewed entries).

Sub-pathway: protoheme from protoporphyrin-IX
Step 1 of 1: protoporphyrin ferrochelatase (EC 4.98.1.1); coproporphyrin ferrochelatase (EC 4.99.1.9). Genes: hemH (SAMN05216178_0921, A0A1H4K1G4)
  heme b + 2 H(+) = protoporphyrin IX + Fe(2+) [RHEA:22584]
  Fe-coproporphyrin III + 2 H(+) = coproporphyrin III + Fe(2+) [RHEA:49572]

Not placed at a step:
Other members. Genes: SAMN05216178_4472 (A0A1H4UKH8)

Pathway: protoheme biosynthesis (porphyrin-containing compound metabolism) in Pseudomonas saponiphila.
